A KEGG organism pathway
Organism: Paenibacillus algicola (Prokaryotes > Bacteria > Bacilli > Paenibacillus)
Genes are placed on KEGG's reference pathway by orthology. The organism may not use every step.

Reaction sequence 1:
Step 1: D-Glucose 1-phosphate => dTDP-glucose. dTTP + D-Glucose 1-phosphate <=> Diphosphate + dTDP-glucose (R02328, EC 2.7.7.24). Catalysed by glucose-1-phosphate thymidylyltransferase: E6C60_1183, E6C60_3788.
Step 2: dTDP-glucose => dTDP-4-oxo-6-deoxy-D-glucose. dTDP-glucose <=> dTDP-4-oxo-6-deoxy-D-glucose + H2O (R06513, EC 4.2.1.46). Catalysed by dTDP-glucose 4,6-dehydratase: E6C60_3786.
Step 3: dTDP-4-oxo-6-deoxy-D-glucose <=> dTDP-4-dehydro-beta-L-rhamnose (R06514, EC 5.1.3.13). Catalysed by dTDP-4-dehydrorhamnose 3,5-epimerase: E6C60_3787.
Step 4: dTDP-4-dehydro-beta-L-rhamnose => dTDP-L-rhamnose. dTDP-L-rhamnose + NADP+ <=> dTDP-4-dehydro-beta-L-rhamnose + NADPH + H+ (R02777, EC 1.1.1.133). Catalysed by dTDP-4-dehydrorhamnose reductase: E6C60_1193, E6C60_3785.

Reaction sequence 2:
Step 1: GDP-mannose => GDP-4-dehydro-6-deoxy-D-mannose. GDP-mannose <=> GDP-4-dehydro-6-deoxy-D-mannose + H2O (R00888, EC 4.2.1.47). Catalysed by GDPmannose 4,6-dehydratase: E6C60_0575, E6C60_3796.
Step 2: GDP-4-dehydro-6-deoxy-D-mannose => GDP-6-deoxy-D-mannose. GDP-6-deoxy-D-mannose + NAD+ <=> GDP-4-dehydro-6-deoxy-D-mannose + NADH + H+ (R03397, EC 1.1.1.281). Catalysed by GDP-4-dehydro-6-deoxy-D-mannose reductase: E6C60_3795. Alternatively: GDP-6-deoxy-D-mannose + NADP+ <=> GDP-4-dehydro-6-deoxy-D-mannose + NADPH + H+ (R03399, EC 1.1.1.281). Catalysed by GDP-4-dehydro-6-deoxy-D-mannose reductase: E6C60_3795.

Reaction sequence 3 (genes listed for only part of it):
Step 1: D-Fructose 6-phosphate => D-Mannose 6-phosphate. D-Mannose 6-phosphate <=> D-Fructose 6-phosphate (R00772, EC 5.3.1.8). Catalysed by mannose-6-phosphate isomerase: E6C60_0832, E6C60_3219; mannose-1-phosphate guanylyltransferase / mannose-6-phosphate isomerase: E6C60_0576, E6C60_2336, E6C60_3363.
Step 2: D-Mannose 6-phosphate => D-Mannose 1-phosphate. Reaction R01818. No gene is listed for this step.
Step 3: D-Mannose 1-phosphate <=> GDP-mannose. GTP + D-Mannose 1-phosphate <=> Diphosphate + GDP-mannose (R00885, EC 2.7.7.13). Catalysed by mannose-1-phosphate guanylyltransferase: E6C60_3797; mannose-1-phosphate guanylyltransferase / mannose-6-phosphate isomerase: E6C60_0576, E6C60_2336, E6C60_3363.
Step 4: GDP-mannose => GDP-4-dehydro-6-deoxy-D-mannose. Reaction R00888 (E6C60_0575, E6C60_3796), as in step 1 of reaction sequence 2.
Step 5: GDP-4-dehydro-6-deoxy-D-mannose => GDP-4-amino-4,6-dideoxy-alpha-D-mannose. GDP-4-amino-4,6-dideoxy-alpha-D-mannose + 2-Oxoglutarate <=> GDP-4-dehydro-6-deoxy-D-mannose + L-Glutamate (R10460, EC 2.6.1.102). Catalysed by perosamine synthetase: E6C60_0677, E6C60_3794.

Further reactions:
* UDP-N-acetyl-alpha-D-glucosamine => UDP-2-acetamido-2,6-dideoxy-beta-L-arabino-hexos-4-ulose. UDP-N-acetyl-alpha-D-glucosamine <=> UDP-2-acetamido-2,6-dideoxy-beta-L-arabino-hexos-4-ulose + H2O (R09697, EC 4.2.1.115). Catalysed by UDP-N-acetylglucosamine 4,6-dehydratase: E6C60_1192.
* UDP-glucose => UDP-glucuronate. UDP-glucose + H2O + 2 NAD+ <=> UDP-glucuronate + 2 NADH + 2 H+ (R00286, EC 1.1.1.22). Catalysed by UDPglucose 6-dehydrogenase: E6C60_1126, E6C60_2342, E6C60_3362.
* CDP-3,6-dideoxy-D-glucose <=> CDP-3,6-dideoxy-D-mannose (R04266, EC 5.1.3.10). Catalysed by CDP-paratose 2-epimerase: E6C60_1121.
* UDP-N-acetyl-alpha-D-glucosamine => UDP-N-acetyl-2-amino-2-deoxy-D-glucuronate. UDP-N-acetyl-alpha-D-glucosamine + 2 NAD+ + H2O <=> UDP-N-acetyl-2-amino-2-deoxy-D-glucuronate + 2 NADH + 2 H+ (R00421, EC 1.1.1.136). Catalysed by UDP-N-acetyl-D-glucosamine dehydrogenase: E6C60_1701.
* UDP-N-acetyl-alpha-D-glucosamine <=> UDP-N-acetyl-D-mannosamine (R00420, EC 5.1.3.14). Catalysed by UDP-N-acetylglucosamine 2-epimerase (non-hydrolysing): E6C60_1191, E6C60_3910.
* D-Glucose 1-phosphate <=> UDP-glucose. UTP + D-Glucose 1-phosphate <=> Diphosphate + UDP-glucose (R00289, EC 2.7.7.9). Catalysed by UTP--glucose-1-phosphate uridylyltransferase: E6C60_2337, E6C60_3374, E6C60_3802.
* N-Acetyl-alpha-D-glucosamine 1-phosphate => UDP-N-acetyl-alpha-D-glucosamine. UTP + N-Acetyl-alpha-D-glucosamine 1-phosphate <=> Diphosphate + UDP-N-acetyl-alpha-D-glucosamine (R00416, EC 2.7.7.23). Catalysed by bifunctional UDP-N-acetylglucosamine pyrophosphorylase / glucosamine-1-phosphate N-acetyltransferase: E6C60_0038.

Other genes on the map:
* E6C60_1358: UDP-glucose 4-epimerase [K01784; EC 5.1.3.2]
* E6C60_2144: NAD-dependent epimerase/dehydratase [K01784; EC 5.1.3.2]

This pathway is O-Antigen nucleotide sugar biosynthesis - Paenibacillus algicola.
KEGG pathway palo00541
Class: Metabolism > Glycan biosynthesis and metabolism

Modules complete in this genome:
* dTDP-L-Rha biosynthesis, Glc-1P => dTDP-L-Rha (M00793)
* CMP-Leg5Ac7Ac biosynthesis, UDP-BacNAc4NAc => CMP-Leg5Ac7Ac (M01011)
* GDP-D-Rha biosynthesis, GDP-Man => GDP-D-Rha (M01018)
